Organism: Penicillium camemberti FM 013. Proteins placed by automatic annotation (unreviewed entries).

Sub-pathway: protein N(6)-(lipoyl)lysine from octanoyl-[acyl-carrier-protein]
Step 1 of 2: lipoyl(octanoyl) transferase (EC 2.3.1.181). Genes: PCAMFM013_S004g000551 (A0A0G4P2R5)
  octanoyl-[ACP] + L-lysyl-[protein] = N(6)-octanoyl-L-lysyl-[protein] + holo-[ACP] + H(+) [RHEA:17665]
Step 2 of 2: lipoyl synthase (EC 2.8.1.8). Genes: PCAMFM013_S004g000532 (A0A0G4P2N9)
  [[Fe-S] cluster scaffold protein carrying a second [4Fe-4S](2+) cluster] + N(6)-octanoyl-L-lysyl-[protein] + 2 oxidized [2Fe-2S]-[ferredoxin] + 2 S-adenosyl-L-methionine + 4 H(+) = [[Fe-S] cluster scaffold protein] + N(6)-[(R)-dihydrolipoyl]-L-lysyl-[protein] + 4 Fe(3+) + 2 hydrogen sulfide + 2 5'-deoxyadenosine + 2 L-methionine + 2 reduced [2Fe-2S]-[ferredoxin] [RHEA:16585]

Pathway: protein lipoylation via endogenous pathway (protein modification) in Penicillium camemberti FM 013.
